# RNA processing > organelle machinery > RNA modification > C-to-U RNA editing > PPR-type RNA editing factor activities > RNA editing factor (OTP87)

Organism: Vanilla planifolia
Source: MapMan bin assignment (PLAZA 5.0)

Genes assigned to this bin (1):
- HPP92_003991

Identifier: 16.11.3.3.4.28
Parent bin: RNA processing > organelle machinery > RNA modification > C-to-U RNA editing > PPR-type RNA editing factor activities
